Carbon fixation pathways in prokaryotes - Maricurvus nonylphenolicus
KEGG pathway mny00720
Organism: Maricurvus nonylphenolicus (Prokaryotes > Bacteria > other Gammaproteobacteria > Maricurvus)
Derived from the reference map by orthology, which does not show that the pathway is active here.
Only part of this genome's gene assignments is listed here.
Class: Metabolism > Energy metabolism

Carbon fixation is an important pathway for autotrophs living in various environments. Plants and cyanobacteria fix CO2 as organic compounds using solar energy mainly by the reductive pentose phosphate cycle (also called Calvin cycle, Calvin-Benson cycle, or Calvin-Benson-Bassham cycle). There are, at least, five additional carbon fixation pathways known to exist in autotrophic bacteria and archaea, which differ in reducing compounds, energy source, and oxygen sensitivity of enzymes. (i) The reductive citric acid cycle (Arnon-Buchanan cycle) is found in microaerophiles and anaerobes, such as green sulfur bacteria. In one complete turn of this cycle, four molecules of CO2 are fixed by the enzymes that are sensitive to oxygen, resulting in the production of one molecule of oxaloacetate, which is itself an intermediate of the cycle. (ii) The reductive acetyl-CoA pathway (Wood-Ljungdahl pathway) is found in strictly anaerobic bacteria and archaea (Proteobacteria, Planctomycetes, Spirochaetes, and Euryarchaeota), some of which are methane-forming. A bifunctional enzyme, carbon monoxide dehydrogenase/acetyl-CoA synthase, catalyzes the reactions from CO2 to CO and from CO2 to a methyl group, and then to generate acetyl-CoA. (iii) The 3-hydroxypropionate bicycle is found in some green non-sulphur bacteria of the family Chloroflexaceae. In one complete turn of this bicycle, three molecules of bicarbonate are converted into one molecule of pyruvate. In addition, this bicycle provides the secondary benefit of useful intermediates for biosynthesis: acetyl-CoA, glyoxylate, and succinyl-CoA. (iv) The hydroxypropionate-hydroxybutyrate cycle is found in aerobic Crenarchaeota, Acidianus, Metallosphaera, and Sulfolobales. Some of the intermediates and the carboxylation reactions are the same as in the 3-hydroxypropionate bicycle. One complete turn of this cycle generates two molecules of acetyl-CoA, one of which is reutilized in the the cycle and the other is removed for cell material biosynthesis. (v) The dicarboxylate-hydroxybutyrate cycle was named after its intermediates: succinate (a kind of dicarboxylate) and hydroxybutyrate. This cycle has been found only in Ignicoccus hospitals, a strictly anaerobic hyperthermophilic archaea. Recent genome study suggests that this cycle may exist in Desulfurococcales (to which Ignicoccus belongs) and Thermoproteales (a taxon close to the origin of archaea). The first half of the cycle, from acetyl-CoA to succinate-CoA, corresponds to the reductive citric acid cycle and the latter half of the cycle, from succinate-CoA to two molecules of acetyl-CoA, corresponds to the hydroxypropionate-hydroxybutyrate cycle.

Reactions:
  Acetyl-CoA => Malonyl-CoA. ATP + Acetyl-CoA + HCO3- <=> ADP + Orthophosphate + Malonyl-CoA (R00742, EC 6.4.1.2). Catalysed by acetyl-CoA carboxylase, biotin carboxylase subunit: accC (R50073_03330); acetyl-CoA carboxylase carboxyl transferase subunit beta: accD (R50073_15560); acetyl-CoA carboxylase biotin carboxyl carrier protein: accB (R50073_03340).
  (S)-Methylmalonyl-CoA => (R)-Methylmalonyl-CoA. (R)-Methylmalonyl-CoA <=> (S)-Methylmalonyl-CoA (R02765, EC 5.1.99.1). Catalysed by methylmalonyl-CoA/ethylmalonyl-CoA epimerase: mce (R50073_25380).
  (R)-Methylmalonyl-CoA <=> Succinyl-CoA (R00833, EC 5.4.99.2). Catalysed by methylmalonyl-CoA mutase: scpA (R50073_25390).
  Succinate <=> Fumarate. Quinone + Succinate <=> Hydroquinone + Fumarate (R02164, EC 1.3.5.1). Catalysed by succinate dehydrogenase flavoprotein subunit: sdhA (R50073_20160); succinate dehydrogenase cytochrome b subunit: sdhC (R50073_20140); succinate dehydrogenase membrane anchor subunit: sdhD (R50073_20150).
  Phosphoenolpyruvate => Oxaloacetate. Orthophosphate + Oxaloacetate <=> H2O + Phosphoenolpyruvate + CO2 (R00345, EC 4.1.1.31). Catalysed by phosphoenolpyruvate carboxylase: ppc (R50073_28370).
  Succinate => Succinyl-CoA. ATP + Succinate + CoA <=> ADP + Orthophosphate + Succinyl-CoA (R00405, EC 6.2.1.5). Catalysed by succinyl-CoA synthetase alpha subunit: sucD (R50073_20220); succinyl-CoA synthetase beta subunit: sucC (R50073_20210).
  Isocitrate => cis-Aconitate. Isocitrate <=> cis-Aconitate + H2O (R01900, EC 4.2.1.3). Catalysed by aconitate hydratase 2 / 2-methylisocitrate dehydratase: R50073_22180.
  cis-Aconitate => Citrate. Citrate <=> cis-Aconitate + H2O (R01325, EC 4.2.1.3). Catalysed by aconitate hydratase 2 / 2-methylisocitrate dehydratase: R50073_22180.
  10-Formyltetrahydrofolate => 5,10-Methenyltetrahydrofolate. 5,10-Methenyltetrahydrofolate + H2O <=> 10-Formyltetrahydrofolate + H+ (R01655, EC 3.5.4.9). Catalysed by methylenetetrahydrofolate dehydrogenase (NADP+) / methenyltetrahydrofolate cyclohydrolase: folD (R50073_26050).
  5,10-Methenyltetrahydrofolate => 5,10-Methylenetetrahydrofolate. 5,10-Methylenetetrahydrofolate + NADP+ <=> 5,10-Methenyltetrahydrofolate + NADPH (R01220, EC 1.5.1.5). Catalysed by methylenetetrahydrofolate dehydrogenase (NADP+) / methenyltetrahydrofolate cyclohydrolase: folD.
  5,10-Methylenetetrahydrofolate => 5-Methyltetrahydrofolate. 5-Methyltetrahydrofolate + NAD+ <=> 5,10-Methylenetetrahydrofolate + NADH + H+ (R07168, EC 1.5.1.54). Catalysed by methylenetetrahydrofolate reductase (NADH): metF (R50073_47180).
